EMBL GEMs Sphingobium cloacae NBRC 102517, a genome-scale metabolic model of Sphingobium cloacae NBRC 102517: subsystems with one or two reactions
The model file names no subsystems; reactions are grouped by the subsystem or pathway that their identifiers have in BiGG, VMH, KEGG or MetaCyc, so a group may be only a fragment of its pathway.

Aromatic Compounds Degradation, B Ketoadipate pathway
- Succinyl-CoA + 3-Oxoadipate -> 3-Oxoadipyl-CoA + Succinate in the cytosol. 3-oxoadipate CoA-transferase (EC 2.8.3.6), no gene assigned.

Benzoate degradation
- Coenzyme A + 3-Oxoadipyl-CoA -> Acetyl-CoA + Succinyl-CoA in the cytosol. 3-oxoadipyl-CoA thiolase (EC 2.3.1.174), encoded by WP_066515886.1 or WP_066515918.1 or WP_066520722.1 or WP_066521085.1.

Urea cycle and metabolism of amino groups
- 4-Aminobutanal + H2O + Nicotinamide adenine dinucleotide phosphate -> 4-Aminobutanoate + 2 H+ + Nicotinamide adenine dinucleotide phosphate - reduced in the cytosol. 4-Aminobutyraldehyde:NAD+ oxidoreductase (EC 1.2.1.3), encoded by WP_015449264.1.

Nucleotides
- DAMP + DATP <-> 2 DADP in the cytosol. Adenylate kinase (d form), encoded by WP_066520497.1.
- ATP + H+ + Sulfate -> Adenosine 5'-phosphosulfate + Diphosphate in the cytosol. Sulfate adenylyltransferase (EC 2.7.7.4), encoded by WP_066514796.1 and WP_066514798.1.

Coenzymes and prosthetic groups
- 5-amino-1-(5-phospho-D-ribosyl)imidazole + H2O -> 4-Amino-5-hydroxymethyl-2-methylpyrimidine + Glycolaldehyde + 0.5 O2 + Phosphate in the cytosol. 4 amino 5 hydroxymethyl 2 methylpyrimidine synthetase, encoded by WP_066518027.1.

Purine metabolism (De novo)
- 5-amino-1-(5-phospho-D-ribosyl)imidazole + ATP + CO2 + H2O -> 5-amino-1-(5-phospho-D-ribosyl)imidazole-4-carboxylate + ADP + 2 H+ + Phosphate in the cytosol. Phosphoribosylaminoimidazole carboxylase  ATP dependent, encoded by WP_066514231.1 and WP_066514233.1.

IMP Biosynthesis
- 5-amino-1-(5-phospho-D-ribosyl)imidazole + CO2 <-> 5-amino-1-(5-phospho-D-ribosyl)imidazole-4-carboxylate + H+ in the cytosol. Phosphoribosylaminoimidazole carboxylase (EC 4.1.1.21), encoded by WP_066514231.1 and WP_066514233.1.

TCA cycle
- Nicotinamide adenine dinucleotide + Dihydrolipoamide -> H+ + Nicotinamide adenine dinucleotide - reduced + Lipoamide in the cytosol. Pyruvate dehydrogenase (dihydrolipoamide dehydrogenase) reversible (EC 1.8.1.4), encoded by WP_066516604.1.
- 2-Oxoglutarate + H+ + Lipoamide <-> CO2 + S Succinyldihydrolipoamide in the cytosol. Oxoglutarate dehydrogenase (lipoamide) (EC 1.2.4.2), encoded by WP_066516742.1.

Stickland Reaction
- 2-Oxoglutarate + D-Alanine <-> D-Glutamate + Pyruvate in the cytosol. D-alanine transaminase (EC 2.6.1.21), encoded by WP_066516835.1.

Redox Metabolism
- Formaldehyde + H2O + Nicotinamide adenine dinucleotide -> Formate + 2 H+ + Nicotinamide adenine dinucleotide - reduced in the cytosol. Aldehyde dehydrogenase  formaldehyde  NAD (EC 1.2.1.46), encoded by WP_066516211.1.

Glycine, serine and threonine metabolism
- Betaine aldehyde + H2O + Nicotinamide adenine dinucleotide -> Glycine betaine + 2 H+ + Nicotinamide adenine dinucleotide - reduced in the cytosol. Betaine-aldehyde dehydrogenase (EC 1.2.1.8), no gene assigned.

Aromatic Compounds Degradation, Toluene Pathway
- O2 + Catechol -> 2-Hydroxymuconate semialdehyde in the cytosol. Catechol 2 3 dioxygenase (EC 1.13.11.2), encoded by WP_066514995.1.
- H2O + 2-Hydroxymuconate semialdehyde -> Formate + 2 H+ + 2-Oxopent-4-enoate in the cytosol. 2 hydroxymuconic semi aldehyde (EC 3.7.1.9), encoded by WP_066514176.1.

Other Amino Acid Metabolism
- Choline + Nicotinamide adenine dinucleotide -> Betaine aldehyde + H+ + Nicotinamide adenine dinucleotide - reduced in the cytosol. Choline dehydrogenase (EC 1.1.1.1), encoded by WP_083949008.1 or WP_083949009.1.
- L-Alanine + Reduced glutathione -> Cys-Gly + 5 L Glutamyl L alanine in the cytosol. G glutamyltransferase (EC 2.3.2.2), no gene assigned.

Purine metabolism
- ATP + Deoxyadenosine -> ADP + DAMP + H+ in the cytosol. Deoxyadenosine kinase (EC 2.7.1.76), no gene assigned.
- ATP + Deoxyguanosine -> ADP + DGMP + H+ in the cytosol. Deoxyguanosine kinase (EC 2.7.1.113, 2.7.1.145, 2.7.1.74), no gene assigned.

Pyrimidine metabolism
- CTP + H+ + H2O -> Ammonium + UTP in the cytosol. DCTP deaminase (EC 3.5.4.13), encoded by WP_066517407.1.

Folate biosynthesis
- Dihydroneopterin -> Glycolaldehyde + 2 Amino 4 hydroxy 6 hydroxymethyl 7 8 dihydropteridine in the cytosol. Dihydroneopterin aldolase, no gene assigned.
- 4-Aminobenzoate + 2 Amino 4 hydroxy 6 hydroxymethyl 7 8 dihydropteridine -> Dihydropteroate + H2O in the cytosol. Dihydropteroate synthase, encoded by WP_066518415.1.

UTP/CTP de novo Synthesis
- (S)-Dihydroorotate + Menaquinone 6 <-> Orotate + Menaquinol 6 in the cytosol. DHORD3 (EC 1.3.3.1), encoded by WP_066516784.1.

Tetrahydrobiopterin
- H+ + Nicotinamide adenine dinucleotide - reduced + 6,7-Dihydrobiopterin -> Nicotinamide adenine dinucleotide + Tetrahydrobiopterin in the cytosol. 6,7-dihydropteridine reductase (EC 1.5.1.34), no gene assigned.

Fructose and mannose metabolism
- D-Fructose 1-phosphate <-> Dihydroxyacetone phosphate + D-Glyceraldehyde in the cytosol. D Fructose 1 phosphate D glyceraldehyde 3 phosphate lyase (EC 4.1.2.13), no gene assigned.
- GTP + H+ + D-Mannose 1-phosphate -> GDP-D-mannose + Diphosphate in the cytosol. Mannose 1 phosphate guanylyltransferase (EC 2.7.7.13), encoded by WP_066513954.1.

Photosynthesis
- H+ + Nicotinamide adenine dinucleotide phosphate + 2 Reduced ferredoxin <-> Nicotinamide adenine dinucleotide phosphate - reduced + 2 Oxidized ferredoxin in the cytosol. Ferredoxin---NADP+ reductase (EC 1.18.1.2), no gene assigned.

Membrane Metabolism
- 5 L Glutamyl L alanine -> L-Alanine + 5-Oxoproline in the cytosol. GGLUCT2, no gene assigned.

Glycerolipid metabolism
- D-Glyceraldehyde + H2O + Nicotinamide adenine dinucleotide -> (R)-Glycerate + 2 H+ + Nicotinamide adenine dinucleotide - reduced in the cytosol. D-Glyceraldehyde dehydrogenase (EC 1.2.1.3), encoded by WP_015449264.1 or WP_066516211.1.

Glyoxylate Metabolism
- ATP + (R)-Glycerate -> 3-Phospho-D-glycerate + ADP + H+ in the cytosol. Glycerate kinase (EC 2.7.1.31), encoded by WP_066521456.1.

Glutathione metabolism
- 2 Reduced glutathione + Hydrogen peroxide -> Oxidized glutathione + 2 H2O in the cytosol. Glutathione peridoxase (EC 1.11.1.9), encoded by WP_066514237.1.
- ATP + 2 H2O + 5-Oxoproline -> ADP + L-Glutamate + H+ + Phosphate in the cytosol. 5-Oxoproline amidohydrolase (ATP-hydrolysing) (ir) (EC 3.5.2.9), encoded by WP_066521583.1 or WP_066521587.1.

Channel-type facilitator
- Potassium [cytosol] + H+ [extracellular space] -> H+ [cytosol] + Potassium [extracellular space]. Potassium transport out via proton antiport, encoded by WP_066514569.1 or WP_066514572.1 or WP_066514580.1 or WP_066514763.1.

Respiratory chain
- D-Lactate + Menaquinone 6 -> Pyruvate + Menaquinol 6 in the cytosol. LDH D1, no gene assigned.

Laminarine Metabolism
- 14 H2O + Laminarin (n=30 repeat units, beta -1,3 glc) -> 15 Laminaribiose in the extracellular space. Laminarinase (extracellular), encoded by WP_066517540.1.

Polyprenyl Metabolism
- 2-C-methyl-D-erythritol 2,4-cyclodiphosphate + H+ -> 1-hydroxy-2-methyl-2-(E)-butenyl 4-diphosphate + H2O in the cytosol. 2C-methyl-D-erythritol 2,4 cyclodiphosphate dehydratase, encoded by WP_066517118.1.

Inositol phosphate metabolism
- D-Glucose 6-phosphate -> 1D-myo-Inositol 1-phosphate in the cytosol. Myo Inositol 1 phosphate synthase (EC 5.5.1.4), encoded by WP_066520733.1.

1 2 Propanediol Catabolism
- Coenzyme A + Nicotinamide adenine dinucleotide + Propanal <-> H+ + Nicotinamide adenine dinucleotide - reduced + Propanoyl-CoA in the cytosol. Methylmalonate-semialdehyde dehydrogenase (propanol) (EC 1.2.1.87), encoded by WP_066514643.1.

Inositol Metabolism
- Coenzyme A + Malonate semialdehyde + Nicotinamide adenine dinucleotide -> Acetyl-CoA + CO2 + Nicotinamide adenine dinucleotide - reduced in the cytosol. Methylmalonate-semialdehyde dehydrogenase (malonic semialdehyde) (EC 1.2.1.27), encoded by WP_066514643.1.

Propanoate metabolism
- Coenzyme A + Nicotinamide adenine dinucleotide + (S)-Methylmalonate semialdehyde -> CO2 + Nicotinamide adenine dinucleotide - reduced + Propanoyl-CoA in the cytosol. (S)-Methylmalonate semialdehyde:NAD+ oxidoreductase (CoA-propanoylating) (EC 1.2.1.27), no gene assigned.
- ATP + Bicarbonate + Propanoyl-CoA -> ADP + H+ + (S)-Methylmalonyl-CoA + Phosphate in the cytosol. Propionyl-CoA carboxylase (EC 6.4.1.3), encoded by WP_066520706.1.

Other
- H+ + Ammonia <-> Ammonium in the cytosol. Ammomnium proton dissociation, spontaneous (no gene).

Biomass and maintenance functions
- ATP + H2O -> ADP + H+ + Phosphate in the cytosol. Nucleoside-triphosphatase (ATP) (EC 3.6.4.9), encoded by WP_066518048.1 or WP_066521399.1.
- ATP + H2O -> ADP + H+ + Phosphate in the cytosol. ATP maintenance requirement (EC 3.6.1.15, 3.6.1.3, 3.6.1.5), spontaneous (no gene).

Homogentisate Pathway
- O2 + L-Phenylalanine + Tetrahydrobiopterin -> H2O + L-Tyrosine + 6,7-Dihydrobiopterin in the cytosol. L-Phenylalanine,tetrahydrobiopterin:oxygen oxidoreductase (4-hydroxylating) Phenylalanine, tyrosine and tryptophan biosynthesis EC:1.14.16.1, encoded by WP_066516797.1.

Respiration
- ATP + Diphosphate -> ADP + Inorganic triphosphate in the cytosol. Polyphosphate kinase, encoded by WP_066517342.1 or WP_066518963.1.
- ATP + Phosphate -> ADP + Diphosphate in the cytosol. Polyphosphate kinase, encoded by WP_066518963.1.

Nucleotides and nucleic acids
- ATP + N2-Formyl-N1-(5-phospho-D-ribosyl)glycinamide + L-Glutamine + H2O -> ADP + 2-(Formamido)-N1-(5-phospho-D-ribosyl)acetamidine + L-Glutamate + 2 H+ + Phosphate in the cytosol. Phosphoribosylformylglycinamidine synthase (EC 6.3.5.3), encoded by WP_009821548.1 and WP_066514119.1 and WP_066521369.1.
- ATP + 2-(Formamido)-N1-(5-phospho-D-ribosyl)acetamidine -> ADP + 5-amino-1-(5-phospho-D-ribosyl)imidazole + H+ + Phosphate in the cytosol. Phosphoribosylaminoimidazole synthetase (EC 6.3.3.1), encoded by WP_066517344.1.

Cofactor Metabolism
- Fe2+ + Sirohydrochlorin 2 -> 2 H+ + Siroheme in the cytosol. SHCHF2, encoded by WP_066516654.1.

Oxidoreduction of electron transfer metabolites
- H+ + Nicotinamide adenine dinucleotide phosphate - reduced + Succinyl-CoA <-> Coenzyme A + Nicotinamide adenine dinucleotide phosphate + Succinic semialdehyde in the cytosol. Succinyl-coA reductase (NADPH) (EC 1.2.1.76), encoded by WP_066516174.1.

Cofactor and Prosthetic Group Metabolism
- Hydrogen peroxide + Reduced thioredoxin -> 2 H2O + Oxidized thioredoxin in the cytosol. Hydrogen peroxide reductase (thioredoxin) (EC 1.11.1.16), encoded by WP_066514237.1 or (WP_066513961.1 and WP_066521060.1) or (WP_066516356.1 and WP_066521060.1) or (WP_066517299.1 and WP_066521060.1).

Thiamine metabolism
- H2O + Thiamin -> 4-Amino-5-hydroxymethyl-2-methylpyrimidine + 4-Methyl-5-(2-hydroxyethyl)-thiazole + H+ in the cytosol. Thiaminase (EC 3.5.99.2), encoded by WP_066519838.1 or WP_066519892.1.

Tryptophan metabolism
- 2-Oxoglutarate + L-Tryptophan <-> L-Glutamate + Indolepyruvate in the cytosol. Tryptophan transaminase (EC 2.6.1.27), encoded by WP_066521600.1.

Aminosugar metabolism
- H2O + UDP-N-acetyl-D-glucosamine -> N-Acetyl-D-mannosamine + H+ + UDP in the cytosol. UDP-N-acetyl-D-glucosamine 2-epimerase (Hydrolysis) (EC 5.1.3.7), encoded by WP_066518716.1.

Xylan Metabolism
- H2O + Xylan (12 backbone units, 3 glcur side chain) -> Xylan (4 backbone units, 1 glcur side chain) + Xylan (8 backbone units, 2 glcur side chain) in the extracellular space. Xylanase (endo-acting) (extracellular), encoded by WP_066518639.1.
- H2O + Xylan (8 backbone units, 2 glcur side chain) -> 2 Xylan (4 backbone units, 1 glcur side chain) in the extracellular space. Xylanase (endo-acting) (extracellular), encoded by WP_066518639.1.